A KEGG organism pathway
Organism: Pseudoalteromonas distincta (Prokaryotes > Bacteria > other Gammaproteobacteria > Pseudoalteromonas)
Derived from the reference map by orthology, which does not show that the pathway is active here.

Genes:
* FFU37_01750: D-alanine--D-alanine ligase [K01921; EC 6.3.2.4]
* alr (FFU37_12330): alanine racemase [K01775; EC 5.1.1.1]
* murF (FFU37_01720): UDP-N-acetylmuramoyl-tripeptide--D-alanyl-D-alanine ligase [K01929; EC 6.3.2.10]
* mraY (FFU37_01725): phospho-N-acetylmuramoyl-pentapeptide-transferase [K01000; EC 2.7.8.13]
* murG (FFU37_01740): undecaprenyldiphospho-muramoylpentapeptide beta-N-acetylglucosaminyltransferase [K02563; EC 2.4.1.227]

Name of this pathway: Vancomycin resistance - Pseudoalteromonas distincta
KEGG pathway pdv01502
Class: Human Diseases > Drug resistance: antimicrobial

Vancomycin (VCM) is a glycopeptide antibiotic agent that inhibits the synthesis of peptidolgycan in the production of bacterial cell walls. It is active in most Gram-positive bacteria and acts by binding to the D-Ala-D-Ala C-terminus of pentapeptide, thus blocking the addition of subunits to the peptidoglycan backbone. The resistance to VCM was first described among enterococci in the late 1980s in Europe. Subsequently, vancomycin-resistant enteococci (VRE) have been observed in many countries. The genes encoding resistance are carried on plasmids that can tranfer themselves from cell to cell and on tranponsons that can jump from plamids to the chromosome. Up to now, at least six resistance operon types are characterized, namely VanA, VanB, VanC, VanD, VanE and VanG. The VanA and VanB operons are detected on plasmids or in the chromosome, whereas the rest are found in the chromosome. In addition, Streptomyces, which is non-pathogenic, non-glycopeptide-producing actinomycete, also shows high-level resistance to VCM. In Streptomyces, novel genes (vanK and vanJ) are characterized with no counterparts found in the resistance clusters of pathogenic bacteria. The expression of vancomycin resistance pathway is induced by the VanS-VanR two component system, and D-Ala-D-Lac or D-Ala-D-Ser dipsipeptides are formed in place of D-Ala-D-Ala dipeptide. Thus, VCM cannot bind to pentadepsipeptide[D-Lac] or pentadepsipeptide[D-Ser]. The D-Ala-D-Lac variation shows high levels of resistance to VCM, especially in VanA type, wheras the D-Ala-D-Ser variation shows low levels of resistance. The modified pepidoglycan can interact with cross-linking enzymes (PBPs), thus cell wall is successfully formed.
